Organism: Prauserella rugosa. Proteins placed by automatic annotation (unreviewed entries).

Member: enoyl-[acyl-carrier-protein] reductase (NADH) (EC 1.3.1.9). Genes: JD82_01034 (A0A660CE37)
  a 2,3-saturated acyl-[ACP] + NAD(+) = a (2E)-enoyl-[ACP] + NADH + H(+) [RHEA:10240]

Pathway: mycolic acid biosynthesis (lipid metabolism) in Prauserella rugosa.
